Folate biosynthesis in Limnochorda pilosa HC45

Genome GCF_001544015.1 (Other_Bacillota); 6 of 9 orthologous groups present.

- FolE, GTP cyclohydrolase I (COG0302; EC 3.5.4.16): LIP_RS00645 (WP_068132964.1, 204 aa)
  GTP + H2O = 7,8-dihydroneopterin 3'-triphosphate + formate + H(+)
- PhoA, Alkaline phosphatase (COG1785; EC 3.1.3.1): LIP_RS04300 (WP_068134813.1, 397 aa)
  a phosphate monoester + H2O = an alcohol + phosphate
- FolB, Dihydroneopterin aldolase (COG1539; EC 4.1.2.25): LIP_RS16680 (WP_068140936.1, 123 aa)
  7,8-dihydroneopterin = 6-hydroxymethyl-7,8-dihydropterin + glycolaldehyde
- FolK, 7,8-dihydro-6-hydroxymethylpterin-pyrophosphokinase (COG0801; EC 2.7.6.3): LIP_RS14705 (WP_173652457.1, 205 aa)
  6-hydroxymethyl-7,8-dihydropterin + ATP = (7,8-dihydropterin-6-yl)methyl diphosphate + AMP + H(+)
- FolP, Dihydropteroate synthase (COG0294; EC 2.5.1.15): LIP_RS00640 (WP_068132963.1, 435 aa), LIP_RS14710 (WP_082726400.1, 318 aa)
  (7,8-dihydropterin-6-yl)methyl diphosphate + 4-aminobenzoate = 7,8-dihydropteroate + diphosphate
- FolC, Folylpolyglutamate synthase/Dihydrofolate synthase (COG0285; EC 6.3.2.12;EC 6.3.2.17): LIP_RS02110 (WP_158509523.1, 441 aa), LIP_RS13125 (WP_068139264.1, 503 aa)
  7,8-dihydropteroate + L-glutamate + ATP = 7,8-dihydrofolate + ADP + phosphate + H(+); (6S)-5,6,7,8-tetrahydrofolyl-(gamma-L-Glu)(n) + L-glutamate + ATP = (6S)-5,6,7,8-tetrahydrofolyl-(gamma-L-Glu)(n+1) + ADP + phosphate + H(+)
Not found in this genome: FolE2 (COG1469), NIF3 (COG0327), FolA (COG0262)
